Pathway: Chloroalkane and chloroalkene degradation - Chromohalobacter israelensis
KEGG pathway csa00625
Organism: Chromohalobacter israelensis (Prokaryotes > Bacteria > other Gammaproteobacteria > Chromohalobacter)
Projected from a reference pathway through KEGG orthologs, so not all of it need apply to this organism.
Class: Metabolism > Xenobiotics biodegradation and metabolism

[Reactions]
- Formaldehyde => Formate. Formaldehyde + NAD+ + H2O <=> Formate + NADH + H+ (R00604, EC 1.2.1.46). Catalysed by glutathione-independent formaldehyde dehydrogenase: Csal_0335, Csal_0995.
- Chloroacetaldehyde => Chloroacetic acid. Chloroacetaldehyde + NAD+ + H2O <=> Chloroacetic acid + NADH + H+ (R05286, EC 1.2.1.3). Catalysed by aldehyde dehydrogenase (NAD+): Csal_1706.
- Chloroacetic acid => Glycolate. Chloroacetic acid + H2O <=> Glycolate + Hydrochloric acid (R05287, EC 3.8.1.2, 3.8.1.3). Catalysed by 2-haloacid dehalogenase: Csal_2713; haloacetate dehalogenase: Csal_2775.
- trans-3-Chloro-2-propene-1-ol => trans-3-Chloroallyl aldehyde. trans-3-Chloro-2-propene-1-ol + NAD+ <=> trans-3-Chloroallyl aldehyde + NADH + H+ (R05233, EC 1.1.1.1). Catalysed by S-(hydroxymethyl)glutathione dehydrogenase / alcohol dehydrogenase: Csal_0985; alcohol dehydrogenase, propanol-preferring: Csal_1426, Csal_2912.
- trans-3-Chloroallyl aldehyde => trans-3-Chloroacrylic acid. trans-3-Chloroallyl aldehyde + H2O <=> trans-3-Chloroacrylic acid + 2 H+ (R05237, EC 1.2.1.3). Catalysed by aldehyde dehydrogenase (NAD+): Csal_1706.
- cis-3-Chloro-2-propene-1-ol => cis-3-Chloroallyl aldehyde. cis-3-Chloro-2-propene-1-ol + NAD+ <=> cis-3-Chloroallyl aldehyde + NADH + H+ (R05234, EC 1.1.1.1). Catalysed by S-(hydroxymethyl)glutathione dehydrogenase / alcohol dehydrogenase: Csal_0985; alcohol dehydrogenase, propanol-preferring: Csal_1426, Csal_2912.
- cis-3-Chloroallyl aldehyde => cis-3-Chloroacrylic acid. cis-3-Chloroallyl aldehyde + H2O <=> cis-3-Chloroacrylic acid + 2 H+ (R05238, EC 1.2.1.3). Catalysed by aldehyde dehydrogenase (NAD+): Csal_1706.
